IMP biosynthesis via de novo pathway in Massilia atriviolacea

Class: Purine metabolism. Proteins placed by automatic annotation (unreviewed entries).

Sub-pathway: IMP from 5-formamido-1-(5-phospho-D-ribosyl)imidazole-4-carboxamide
Step 1 of 1: IMP cyclohydrolase (EC 3.5.4.10); phosphoribosylaminoimidazolecarboxamide formyltransferase (EC 2.1.2.3). Genes: purH (EJB06_12600, A0A430HLX8)
  IMP + H2O = 5-formamido-1-(5-phospho-D-ribosyl)imidazole-4-carboxamide [RHEA:18445]
  (6R)-10-formyltetrahydrofolate + 5-amino-1-(5-phospho-beta-D-ribosyl)imidazole-4-carboxamide = 5-formamido-1-(5-phospho-D-ribosyl)imidazole-4-carboxamide + (6S)-5,6,7,8-tetrahydrofolate [RHEA:22192]

Sub-pathway: N(1)-(5-phospho-D-ribosyl)glycinamide from 5-phospho-alpha-D-ribose 1-diphosphate
Step 1 of 2: amidophosphoribosyltransferase (EC 2.4.2.14). Genes: purF (EJB06_11455, A0A430HN04)
  5-phospho-beta-D-ribosylamine + L-glutamate + diphosphate = 5-phospho-alpha-D-ribose 1-diphosphate + L-glutamine + H2O [RHEA:14905]
Step 2 of 2: phosphoribosylamine--glycine ligase (EC 6.3.4.13). Genes: purD (EJB06_26770, A0A430HES8)
  5-phospho-beta-D-ribosylamine + glycine + ATP = N(1)-(5-phospho-beta-D-ribosyl)glycinamide + ADP + phosphate + H(+) [RHEA:17453]

Sub-pathway: N(2)-formyl-N(1)-(5-phospho-D-ribosyl)glycinamide from N(1)-(5-phospho-D-ribosyl)glycinamide (10-formyl THF route)
Step 1 of 1: phosphoribosylglycinamide formyltransferase 1 (EC 2.1.2.2). Genes: purN (EJB06_18285, A0A430HJE2)
  N(1)-(5-phospho-beta-D-ribosyl)glycinamide + (6R)-10-formyltetrahydrofolate = N(2)-formyl-N(1)-(5-phospho-beta-D-ribosyl)glycinamide + (6S)-5,6,7,8-tetrahydrofolate + H(+) [RHEA:15053]

Sub-pathway: 5-amino-1-(5-phospho-D-ribosyl)imidazole from N(2)-formyl-N(1)-(5-phospho-D-ribosyl)glycinamide
Step 1 of 2: phosphoribosylformylglycinamidine synthase (EC 6.3.5.3). Genes: purL (EJB06_02265, A0A430HU40)
  N(2)-formyl-N(1)-(5-phospho-beta-D-ribosyl)glycinamide + L-glutamine + ATP + H2O = 2-formamido-N(1)-(5-O-phospho-beta-D-ribosyl)acetamidine + L-glutamate + ADP + phosphate + H(+) [RHEA:17129]
Step 2 of 2: phosphoribosylformylglycinamidine cyclo-ligase (EC 6.3.3.1). Genes: purM (EJB06_29730, A0A430HCW8)
  2-formamido-N(1)-(5-O-phospho-beta-D-ribosyl)acetamidine + ATP = 5-amino-1-(5-phospho-beta-D-ribosyl)imidazole + ADP + phosphate + H(+) [RHEA:23032]

Sub-pathway: 5-amino-1-(5-phospho-D-ribosyl)imidazole-4-carboxylate from 5-amino-1-(5-phospho-D-ribosyl)imidazole (N5-CAIR route)
Step 1 of 2: 5-(carboxyamino)imidazole ribonucleotide synthase (EC 6.3.4.18). Genes: purK (EJB06_23035, A0A430HH17)
  5-amino-1-(5-phospho-beta-D-ribosyl)imidazole + hydrogencarbonate + ATP = 5-carboxyamino-1-(5-phospho-D-ribosyl)imidazole + ADP + phosphate + 2 H(+) [RHEA:19317]
Step 2 of 2: 5-(carboxyamino)imidazole ribonucleotide mutase (EC 5.4.99.18). Genes: purE (EJB06_23040, A0A430HH58)
  5-carboxyamino-1-(5-phospho-D-ribosyl)imidazole + H(+) = 5-amino-1-(5-phospho-D-ribosyl)imidazole-4-carboxylate [RHEA:13193]

Sub-pathway: 5-amino-1-(5-phospho-D-ribosyl)imidazole-4-carboxamide from 5-amino-1-(5-phospho-D-ribosyl)imidazole-4-carboxylate
Step 1 of 2: phosphoribosylaminoimidazolesuccinocarboxamide synthase (EC 6.3.2.6). Genes: purC (EJB06_23045, A0A430HH33)
  5-amino-1-(5-phospho-D-ribosyl)imidazole-4-carboxylate + L-aspartate + ATP = (2S)-2-[5-amino-1-(5-phospho-beta-D-ribosyl)imidazole-4-carboxamido]succinate + ADP + phosphate + 2 H(+) [RHEA:22628]
Step 2 of 2: adenylosuccinate lyase (EC 4.3.2.2). Genes: EJB06_10180 (A0A430HPS5)
  (2S)-2-[5-amino-1-(5-phospho-beta-D-ribosyl)imidazole-4-carboxamido]succinate = 5-amino-1-(5-phospho-beta-D-ribosyl)imidazole-4-carboxamide + fumarate [RHEA:23920]
  N(6)-(1,2-dicarboxyethyl)-AMP = fumarate + AMP [RHEA:16853]

Sub-pathway: formate from 10-formyl-5,6,7,8-tetrahydrofolate
Step 1 of 1: formyltetrahydrofolate deformylase (EC 3.5.1.10). Genes: purU (EJB06_20165, A0A430HIZ2)
  (6R)-10-formyltetrahydrofolate + H2O = (6S)-5,6,7,8-tetrahydrofolate + formate + H(+) [RHEA:19833]
